# RNA biosynthesis > DNA-dependent RNA polymerase complexes > RNA polymerase IV complex > subunit NRPD1

Organism: Cucumis sativus
Source: MapMan bin assignment (MapMan store resource 536)

Genes assigned to this bin (1):
- csav3_3g003630

Identifier: 15.1.4.1
Parent bin: RNA biosynthesis > DNA-dependent RNA polymerase complexes > RNA polymerase IV complex
